Pathway: Pinene, camphor and geraniol degradation - Pantoea agglomerans C410P1
KEGG pathway pagc00907
Organism: Pantoea agglomerans C410P1 (Prokaryotes > Bacteria > Enterobacteria > Pantoea)
Genes are placed on KEGG's reference pathway by orthology. The organism may not use every step.
Class: Metabolism > Metabolism of terpenoids and polyketides

Reactions:
* Geraniol => Geranial. Geraniol + NADP+ <=> Geranial + NADPH + H+ (R03581, EC 1.1.1.183). Catalysed by alcohol/geraniol dehydrogenase (NADP+): BEE12_23075.
* 7-Methyl-3-oxo-6-octenoyl-CoA => 5-Methylhex-4-enoyl-CoA. 7-Methyl-3-oxo-6-octenoyl-CoA + CoA <=> 5-Methylhex-4-enoyl-CoA + Acetyl-CoA (R08091, EC 2.3.1.16). Catalysed by acetyl-CoA acyltransferase: BEE12_01360, fadA (BEE12_07720).
* (2E)-5-Methylhexa-2,4-dienoyl-CoA => 3-Hydroxy-5-methylhex-4-enoyl-CoA. (2E)-5-Methylhexa-2,4-dienoyl-CoA + H2O <=> 3-Hydroxy-5-methylhex-4-enoyl-CoA (R08093, EC 4.2.1.17). Catalysed by 3-hydroxyacyl-CoA dehydrogenase / enoyl-CoA hydratase / 3-hydroxybutyryl-CoA epimerase: BEE12_01355; 3-hydroxyacyl-CoA dehydrogenase / enoyl-CoA hydratase / 3-hydroxybutyryl-CoA epimerase / enoyl-CoA isomerase: BEE12_07725.
* 3-Hydroxy-5-methylhex-4-enoyl-CoA => 5-Methyl-3-oxo-4-hexenoyl-CoA. 3-Hydroxy-5-methylhex-4-enoyl-CoA + NAD+ <=> 5-Methyl-3-oxo-4-hexenoyl-CoA + NADH + H+ (R08094, EC 1.1.1.35). Catalysed by 3-hydroxyacyl-CoA dehydrogenase / enoyl-CoA hydratase / 3-hydroxybutyryl-CoA epimerase: BEE12_01355; 3-hydroxyacyl-CoA dehydrogenase / enoyl-CoA hydratase / 3-hydroxybutyryl-CoA epimerase / enoyl-CoA isomerase: BEE12_07725.
* 5-Methyl-3-oxo-4-hexenoyl-CoA => 3-Methylcrotonyl-CoA. 5-Methyl-3-oxo-4-hexenoyl-CoA + CoA <=> 3-Methylcrotonyl-CoA + Acetyl-CoA (R08095, EC 2.3.1.16). Catalysed by acetyl-CoA acyltransferase: BEE12_01360, fadA.
* cis-2-Methyl-5-isopropylhexa-2,5-dienoyl-CoA => 3-Hydroxy-2,6-dimethyl-5-methylene-heptanoyl-CoA. cis-2-Methyl-5-isopropylhexa-2,5-dienoyl-CoA + H2O <=> 3-Hydroxy-2,6-dimethyl-5-methylene-heptanoyl-CoA (R06411, EC 4.2.1.17). Catalysed by 3-hydroxyacyl-CoA dehydrogenase / enoyl-CoA hydratase / 3-hydroxybutyryl-CoA epimerase: BEE12_01355; 3-hydroxyacyl-CoA dehydrogenase / enoyl-CoA hydratase / 3-hydroxybutyryl-CoA epimerase / enoyl-CoA isomerase: BEE12_07725.
* trans-2-Methyl-5-isopropylhexa-2,5-dienoyl-CoA => 3-Hydroxy-2,6-dimethyl-5-methylene-heptanoyl-CoA. trans-2-Methyl-5-isopropylhexa-2,5-dienoyl-CoA + H2O <=> 3-Hydroxy-2,6-dimethyl-5-methylene-heptanoyl-CoA (R06412, EC 4.2.1.17). Catalysed by 3-hydroxyacyl-CoA dehydrogenase / enoyl-CoA hydratase / 3-hydroxybutyryl-CoA epimerase: BEE12_01355; 3-hydroxyacyl-CoA dehydrogenase / enoyl-CoA hydratase / 3-hydroxybutyryl-CoA epimerase / enoyl-CoA isomerase: BEE12_07725.
* Nerol => cis-Citral. Nerol + NADP+ <=> cis-Citral + NADPH + H+ (R08083, EC 1.1.1.183). Catalysed by alcohol/geraniol dehydrogenase (NADP+): BEE12_23075.
